Organism: Entomospira culicis BR151, genome GCF_028748145.1 (Spirochaetota); 6 of 46 orthologous groups of one pathway present.

- Cas3, CRISPR-Cas type I system-associated endonuclease/helicase Cas3 (COG1203): PVA46_RS02735 (WP_167695232.1, 814 aa)
- Cas2, CRISPR/Cas system-associated endoribonuclease Cas2 (COG1343): PVA46_RS02770 (WP_167695239.1, 96 aa)
- Cas4, CRISPR/Cas system-associated exonuclease Cas4, RecB family (COG1468): PVA46_RS02760 (WP_167695237.1, 204 aa)
- Cas1, CRISPR-Cas system-associated integrase Cas1 (COG1518): PVA46_RS02765 (WP_167695238.1, 341 aa)
- Cas7, CRISPR-Cas system type I effector complex subunit Cas7,  RAMP superfamily (COG3649): PVA46_RS02750 (WP_167695235.1, 316 aa)
- Cas8c, CRISPR-Cas system type I-C effector complex large subunit Cas8c (COG5941): PVA46_RS02745 (WP_167695234.1, 638 aa)
Not found in this genome: Csm5 (COG1332), Cmr4 (COG1336), Csm3 (COG1337), Cas10 (COG1353), Cmr1 (COG1367), Csm2 (COG1421), Csx1 (COG1517), Csm4 (COG1567), Cas6 (COG1583), Cmr6 (COG1604), Cas5 (COG1688), Cmr3 (COG1769), Cas7 (COG1857), Cas3 (COG2254), Cmr5 (COG3337), Csa3 (COG3415), Cas9 (COG3513), Csm6 (COG4006), Cas4 (COG4343), Cas6a (COG5551), Cas10d (COG5930), Cas12a (COG5931), Cas3f (COG5932), Cas5f (COG5933), Cas6e (COG5934), Cas6f (COG5935), Cas7f (COG5936), Cas8a4 (COG5937), Cas8b1 (COG5938), Cas8b2 (COG5939), Cas8b3 (COG5940), Cas8e (COG5942), Cas8f (COG5943), Cas8g1 (COG5944), Csb1gr7 (COG5945), Csb5gr5 (COG5946), Csc1gr5 (COG5947), Csc2gr7 (COG5948), Cse2gr11 (COG5949), Csx10gr5 (COG5950)

Pathway or system: CRISPR-Cas system.
